One subsystem of AGORA2 Vibrio harveyi 1DA3, a genome-scale metabolic model of Vibrio harveyi 1DA3, version 2.01: 8 reactions and 11 genes.

reaction | equation | compartment | EC | gene rule | PMID
acetyl-CoA C-acyltransferase (butanoyl-CoA) (r) | Acetyl-CoA + Butanoyl-CoA <=> 3-Oxohexanoyl-CoA + Coenzyme A | cytosol | 2.3.1.16 | Vibrio_harveyi_1DA3__.RAST.CDS.1981 or (Vibrio_harveyi_1DA3__.RAST.CDS.1889 or Vibrio_harveyi_1DA3__.RAST.CDS.3504 or Vibrio_harveyi_1DA3__.RAST.CDS.4906 or Vibrio_harveyi_1DA3__.RAST.CDS.3057) or (Vibrio_harveyi_1DA3__.RAST.CDS.4906 or Vibrio_harveyi_1DA3__.RAST.CDS.3057 or Vibrio_harveyi_1DA3__.RAST.CDS.1889 or Vibrio_harveyi_1DA3__.RAST.CDS.3504) | -
acetyl-CoA C-acyltransferase (hexanoyl-CoA) (r) | Acetyl-CoA + Hexanoyl-CoA (n-C6:0CoA) <=> 3-Oxooctanoyl-CoA + Coenzyme A | cytosol | 2.3.1.16 | Vibrio_harveyi_1DA3__.RAST.CDS.1981 or (Vibrio_harveyi_1DA3__.RAST.CDS.4906 or Vibrio_harveyi_1DA3__.RAST.CDS.3057 or Vibrio_harveyi_1DA3__.RAST.CDS.1889 or Vibrio_harveyi_1DA3__.RAST.CDS.3504) | -
acetyl-CoA C-acyltransferase (octanoyl-CoA) (r) | Acetyl-CoA + Octanoyl-CoA (n-C8:0CoA) <=> 3-Oxodecanoyl-CoA + Coenzyme A | cytosol | 2.3.1.16 | Vibrio_harveyi_1DA3__.RAST.CDS.1981 or (Vibrio_harveyi_1DA3__.RAST.CDS.3057 or Vibrio_harveyi_1DA3__.RAST.CDS.4906 or Vibrio_harveyi_1DA3__.RAST.CDS.3504 or Vibrio_harveyi_1DA3__.RAST.CDS.1889) | -
acetyl-CoA C-acyltransferase (decanoyl-CoA) (r) | Acetyl-CoA + Decanoyl-CoA (n-C10:0CoA) <=> 3-Oxododecanoyl-CoA + Coenzyme A | cytosol | 2.3.1.16 | Vibrio_harveyi_1DA3__.RAST.CDS.1981 or (Vibrio_harveyi_1DA3__.RAST.CDS.3504 or Vibrio_harveyi_1DA3__.RAST.CDS.1889 or Vibrio_harveyi_1DA3__.RAST.CDS.3057 or Vibrio_harveyi_1DA3__.RAST.CDS.4906) | -
acetyl-CoA C-acyltransferase (dodecanoyl-CoA) (r) | Acetyl-CoA + Dodecanoyl-CoA (n-C12:0CoA) <=> 3-Oxotetradecanoyl-CoA + Coenzyme A | cytosol | 2.3.1.16 | Vibrio_harveyi_1DA3__.RAST.CDS.1981 or (Vibrio_harveyi_1DA3__.RAST.CDS.4906 or Vibrio_harveyi_1DA3__.RAST.CDS.3057 or Vibrio_harveyi_1DA3__.RAST.CDS.1889 or Vibrio_harveyi_1DA3__.RAST.CDS.3504) | -
acetyl-CoA C-acyltransferase (tetradecanoyl-CoA) (r) | Acetyl-CoA + Tetradecanoyl-CoA (n-C14:0CoA) <=> 3-oxopalmitoyl-CoA(4-) + Coenzyme A | cytosol | 2.3.1.16 | Vibrio_harveyi_1DA3__.RAST.CDS.1981 or (Vibrio_harveyi_1DA3__.RAST.CDS.3504 or Vibrio_harveyi_1DA3__.RAST.CDS.1889 or Vibrio_harveyi_1DA3__.RAST.CDS.3057 or Vibrio_harveyi_1DA3__.RAST.CDS.4906) | -
Acetyl Coenzyme A Acp Transacylase | acyl carrier protein + Acetyl-CoA <=> Acetyl-ACP + Coenzyme A | cytosol | 2.3.1.38 | (Vibrio_harveyi_1DA3__.RAST.CDS.2430 or Vibrio_harveyi_1DA3__.RAST.CDS.2429) and (Vibrio_harveyi_1DA3__.RAST.CDS.131 or Vibrio_harveyi_1DA3__.RAST.CDS.4051 or Vibrio_harveyi_1DA3__.RAST.CDS.2434) | -
Malonyl Coenzyme A-Acp Transacylase | acyl carrier protein + Malonyl-CoA <=> Coenzyme A + Malonyl-[acyl-carrier protein] | cytosol | 2.3.1.85 | Vibrio_harveyi_1DA3__.RAST.CDS.2433 | -

Subsystem: Fatty acid oxidation